Tetrahydrofolate interconversion in Aliidiomarina halalkaliphila

Class: One-carbon metabolism. Proteins placed by automatic annotation (unreviewed entries).

Member: glycine hydroxymethyltransferase (EC 2.1.2.1). Genes: glyA (FM042_04705, A0A552X564)
  (6R)-5,10-methylene-5,6,7,8-tetrahydrofolate + glycine + H2O = (6S)-5,6,7,8-tetrahydrofolate + L-serine [RHEA:15481]
Member: methylenetetrahydrofolate dehydrogenase (NADP(+)) (EC 1.5.1.5); methenyltetrahydrofolate cyclohydrolase (EC 3.5.4.9). Genes: folD (FM042_00305, A0A552X425)
  (6R)-5,10-methylene-5,6,7,8-tetrahydrofolate + NADP(+) = (6R)-5,10-methenyltetrahydrofolate + NADPH [RHEA:22812]
  (6R)-5,10-methenyltetrahydrofolate + H2O = (6R)-10-formyltetrahydrofolate + H(+) [RHEA:23700]
